Pectobacterium araliae MAFF 302110
==================================

Carbohydrate-active enzymes of this genome, by CAZy family (locus or protein name [GenBank protein]).
Taxonomy ID: 3073862
Lineage: cellular organisms; Bacteria; Pseudomonadati; Pseudomonadota; Gammaproteobacteria; Enterobacterales; Pectobacteriaceae; Pectobacterium
Glycoside Hydrolases (GH) in 48 proteins; GlycosylTransferases (GT) in 36 proteins; Polysaccharide Lyases (PL) in 13 proteins; Carbohydrate Esterases (CE) in 6 proteins; Carbohydrate-Binding Modules (CBM) in 10 proteins

GH1 (8): PEC302110_33960 (fragment) [BES86299.1]; PEC302110_13110 [BES84214.1]; PEC302110_21050 [BES85008.1]; PEC302110_07670 [BES83670.1]; PEC302110_00420 [BES82945.1]; PEC302110_00190 [BES82922.1]; PEC302110_23450 (AscB) [BES85248.1]; PEC302110_32300 [BES86133.1]
GH2 (1): PEC302110_13470 [BES84250.1]
GH3 (2): PEC302110_15790 (BglX) [BES84482.1]; PEC302110_23920 (NagZ) [BES85295.1]
GH4 (1): PEC302110_28180 [BES85721.1]
GH5+CBM3 (1): PEC302110_22370 (EglS) [BES85140.1]
GH8 (1): PEC302110_39140 (BcsZ) [BES86817.1]
GH12 (1): PEC302110_15400 [BES84443.1]
GH13 (1): PEC302110_26010 (TreC) [BES85504.1]
GH23 (4): PEC302110_33710 [BES86274.1]; PEC302110_05240 (SltY) [BES83427.1]; PEC302110_08680 (MltC) [BES83771.1]; PEC302110_28510 (MltF) [BES85754.1]
GH23+CBM50+CBM50 (1): PEC302110_29390 (MltD) [BES85842.1]
GH28 (3): PEC302110_10700 [BES83973.1]; PEC302110_31330 [BES86036.1]; PEC302110_27100 [BES85613.1]
GH32 (1): PEC302110_36250 [BES86528.1]
GH42 (2): PEC302110_27710 (fragment) [BES85674.1]; PEC302110_22930 [BES85196.1]
GH43 (1): PEC302110_11390 [BES84042.1]
GH43+CBM91 (2): PEC302110_06190 [BES83522.1]; PEC302110_05750 [BES83478.1]
GH73 (1): PEC302110_14390 (FlgJ) [BES84342.1]
GH77 (1): PEC302110_02420 (MalQ) [BES83145.1]
GH88 (1): PEC302110_08300 [BES83733.1]
GH102 (1): PEC302110_08940 (MltA) [BES83797.1]
GH103 (1): PEC302110_09640 (MltB) [BES83867.1]
GH105 (2): PEC302110_32730 [BES86176.1]; PEC302110_31490 [BES86052.1]
GH121 (1): PEC302110_11400 [BES84043.1]
GH146 (1): PEC302110_11380 [BES84041.1]
GH154 (1): PEC302110_08280 (fragment) [BES83731.1]
GH186 (1): PEC302110_24280 [BES85331.1]
GHnc (2): PEC302110_24390 [BES85342.1]; PEC302110_24030 (MltG) [BES85306.1]
GT1 (1): PEC302110_29760 (fragment) [BES85879.1]
GT2 (9): PEC302110_39120 (BcsA) [BES86815.1]; PEC302110_41170 (PgaC) (fragment) [BES87020.1]; PEC302110_12720 [BES84175.1]; PEC302110_12810 [BES84184.1]; PEC302110_14650 [BES84368.1]; PEC302110_12770 [BES84180.1]; PEC302110_00890 [BES82992.1]; PEC302110_00850 [BES82988.1]; PEC302110_24270 (MdoH) [BES85330.1]
GT4 (2): PEC302110_00940 [BES82997.1]; PEC302110_00920 (WaaB) [BES82995.1]
GT5 (1): PEC302110_02250 (GlgA) [BES83128.1]
GT8 (2): PEC302110_00910 (WaaO) [BES82994.1]; PEC302110_00900 (RfaJ) [BES82993.1]
GT9 (3): PEC302110_00990 (RfaC) [BES83002.1]; PEC302110_00950 (RfaQ) [BES82998.1]; PEC302110_01000 (RfaF) [BES83003.1]
GT19 (1): PEC302110_09340 (LpxB) [BES83837.1]
GT26 (1): PEC302110_01640 (WecG) [BES83067.1]
GT28 (1): PEC302110_33470 (MurG) [BES86250.1]
GT30 (1): PEC302110_00870 (WaaA) [BES82990.1]
GT35 (2): PEC302110_02260 (GlgP) [BES83129.1]; PEC302110_02410 (MalP) [BES83144.1]
GT41 (1): PEC302110_14600 [BES84363.1]
GT51 (3): PEC302110_36660 (MtgA) [BES86569.1]; PEC302110_02750 (MrcA) [BES83178.1]; PEC302110_29040 (MrcB) [BES85807.1]
GT56 (1): PEC302110_01620 [BES83065.1]
GT81 (1): PEC302110_20460 [BES84949.1]
GT84+GH189+GH94 (1): PEC302110_04230 [BES83326.1]
GT119 (2): PEC302110_33480 (FtsW) [BES86251.1]; PEC302110_11670 (MrdB) [BES84070.1]
GT120 (1): PEC302110_01630 (WzyE) [BES83066.1]
GTnc (2): PEC302110_12780 [BES84181.1]; PEC302110_12820 [BES84185.1]
PL1 (4): PEC302110_03030 [BES83206.1]; PEC302110_03050 [BES83208.1]; PEC302110_03040 [BES83207.1]; PEC302110_03060 [BES83209.1]
PL2 (2): PEC302110_19040 [BES84807.1]; PEC302110_21440 [BES85047.1]
PL3 (1): PEC302110_09690 [BES83872.1]
PL4 (1): PEC302110_07250 [BES83628.1]
PL9 (2): PEC302110_40790 [BES86982.1]; PEC302110_17730 [BES84676.1]
PL22 (1): PEC302110_18800 (OgL) [BES84783.1]
PL26 (1): PEC302110_01320 [BES83035.1]
PL38 (1): PEC302110_36650 [BES86568.1]
CE4+GH153 (1): PEC302110_41160 (PgaB) [BES87019.1]
CE8 (2): PEC302110_39610 [BES86864.1]; PEC302110_28450 [BES85748.1]
CE9 (1): PEC302110_11890 (NagA) [BES84092.1]
CE11 (1): PEC302110_33410 (LpxC) [BES86244.1]
CE12 (1): PEC302110_28440 [BES85747.1]
CBM32 (1): PEC302110_06400 [BES83543.1]
CBM48+GH13 (2): PEC302110_02220 (GlgB) [BES83125.1]; PEC302110_02230 (GlgX) [BES83126.1]
CBM50 (1): PEC302110_31130 (NlpD) [BES86016.1]
CBM50+CBM50 (1): PEC302110_04870 (AmiB) [BES83390.1]
CBM63 (1): PEC302110_20600 (ExlX) [BES84963.1]